Organism: Mariniphaga anaerophila. Proteins placed by automatic annotation (unreviewed entries).

Sub-pathway: glycine from L-serine
Step 1 of 1: glycine hydroxymethyltransferase (EC 2.1.2.1). Genes: glyA (SAMN05444274_104197, A0A1M5A715)
  (6R)-5,10-methylene-5,6,7,8-tetrahydrofolate + glycine + H2O = (6S)-5,6,7,8-tetrahydrofolate + L-serine [RHEA:15481]

Pathway: glycine biosynthesis (amino-acid biosynthesis) in Mariniphaga anaerophila.
